Organism: Arcticibacter tournemirensis. Proteins placed by automatic annotation (unreviewed entries).

Sub-pathway: GDP-L-fucose from GDP-alpha-D-mannose
Step 2 of 2: GDP-L-fucose synthase (EC 1.1.1.271). Genes: fcl (F1649_03010, A0A5M9HF99)
  GDP-beta-L-fucose + NADP(+) = GDP-4-dehydro-alpha-D-rhamnose + NADPH + H(+) [RHEA:18885]

Pathway: GDP-L-fucose biosynthesis via de novo pathway (nucleotide-sugar biosynthesis) in Arcticibacter tournemirensis.
